One subsystem of EMBL GEMs Stenotrophomonas ginsengisoli DSM 24757, a genome-scale metabolic model of Stenotrophomonas ginsengisoli DSM 24757: 113 reactions and 99 genes.
The model file names no subsystems; reactions are grouped by the subsystem or pathway that their identifiers have in BiGG, VMH, KEGG or MetaCyc, so a group may be only a fragment of its pathway.

- Chorismate + L-Glutamine -> 4-amino-4-deoxychorismate + L-Glutamate in the cytosol. 4-amino-4-deoxychorismate synthase (EC 2.6.1.85), encoded by WP_057637789.1.
- 4-amino-4-deoxychorismate -> 4-Aminobenzoate + H+ + Pyruvate in the cytosol. 4-aminobenzoate synthase (EC 4.1.3.38), encoded by WP_057636570.1 or WP_057637789.1.
- 4-Aminobenzoate + 6-hydroxymethyl-dihydropterin pyrophosphate -> Dihydropteroate + Diphosphate in the cytosol. Dihydropteroate synthase (EC 2.5.1.15), encoded by WP_057637617.1.
- ATP + Dihydropteroate + L-Glutamate -> ADP + 7,8-Dihydrofolate + H+ + Phosphate in the cytosol. Dihydrofolate synthase (EC 6.3.2.17), encoded by WP_057639159.1.
- 7,8-Dihydrofolate + H+ + NADPH <-> NADP+ + 5,6,7,8-Tetrahydrofolate in the cytosol. Dihydrofolate reductase (EC 1.5.1.3), encoded by WP_057637364.1.
- Glyceraldehyde 3-phosphate + H+ + Pyruvate -> CO2 + 1-deoxy-D-xylulose 5-phosphate in the cytosol. 1-deoxy-D-xylulose 5-phosphate synthase (EC 2.2.1.7), encoded by WP_057636689.1.
- 1-deoxy-D-xylulose 5-phosphate + H+ + NADPH -> 2-C-methyl-D-erythritol 4-phosphate + NADP+ in the cytosol. 1-deoxy-D-xylulose reductoisomerase (EC 1.1.1.267), encoded by WP_057637725.1.
- 2-C-methyl-D-erythritol 4-phosphate + CTP + H+ -> 4-(cytidine 5'-diphospho)-2-C-methyl-D-erythritol + Diphosphate in the cytosol. 2-C-methyl-D-erythritol 4-phosphate cytidylyltransferase (EC 2.7.7.60), encoded by WP_057637608.1.
- 4-(cytidine 5'-diphospho)-2-C-methyl-D-erythritol + ATP -> 2-phospho-4-(cytidine 5'-diphospho)-2-C-methyl-D-erythritol + ADP + H+ in the cytosol. 4-(cytidine 5'-diphospho)-2-C-methyl-D-erythritol kinase (EC 2.7.1.148), encoded by WP_083489764.1.
- 2-phospho-4-(cytidine 5'-diphospho)-2-C-methyl-D-erythritol -> 2-C-methyl-D-erythritol 2,4-cyclodiphosphate + CMP in the cytosol. 2-C-methyl-D-erythritol 2,4-cyclodiphosphate synthase (EC 4.6.1.12), encoded by WP_057637609.1.
- 2-C-methyl-D-erythritol 2,4-cyclodiphosphate + NADH -> 1-hydroxy-2-methyl-2-(E)-butenyl 4-diphosphate + H2O + NAD+ in the cytosol. 2C-methyl-D-erythritol 2,4 cyclodiphosphate dehydratase, encoded by WP_057638843.1.
- H+ + 1-hydroxy-2-methyl-2-(E)-butenyl 4-diphosphate + NADH -> Dimethylallyl diphosphate + H2O + NAD+ in the cytosol. 1-hydroxy-2-methyl-2-(E)-butenyl 4-diphosphate reductase (dmpp) (EC 1.17.1.2), encoded by WP_057638893.1 or WP_057639006.1.
- Dimethylallyl diphosphate + Isopentenyl diphosphate -> Geranyl diphosphate + Diphosphate in the cytosol. Dimethylallyltranstransferase (EC 2.5.1.1), encoded by WP_057637900.1.
- Geranyl diphosphate + Isopentenyl diphosphate -> Farnesyl diphosphate + Diphosphate in the cytosol. Geranyltranstransferase (EC 2.5.1.10), encoded by WP_057637900.1.
- Farnesyl diphosphate + H2O + Protoheme -> Heme O + Diphosphate in the cytosol. Heme O synthase (EC 2.5.1.-), encoded by WP_057637014.1.
- Farnesyl diphosphate + 5 Isopentenyl diphosphate -> All-trans-Octaprenyl diphosphate + 5 Diphosphate in the cytosol. Octaprenyl pyrophosphate synthase (EC 2.5.1.90), encoded by WP_057637665.1.
- 1,4-Dihydroxy-2-naphthoate + All-trans-Octaprenyl diphosphate -> 2-Demethylmenaquinone 8 + CO2 + H+ + Diphosphate in the cytosol. 1,4-dihydroxy-2-naphthoate octaprenyltransferase, no gene assigned.
- 2-Demethylmenaquinone 8 + S-Adenosyl-L-methionine -> S-Adenosyl-L-homocysteine + H+ + Menaquinone 8 in the cytosol. S-adenosylmethione:2-demethylmenaquinone methyltransferase, encoded by WP_057637073.1 or WP_057637703.1.
- 4-Hydroxybenzoate + All-trans-Octaprenyl diphosphate -> 3-Octaprenyl-4-hydroxybenzoate + Diphosphate in the cytosol. Hydroxybenzoate octaprenyltransferase (EC 2.5.1.39), encoded by WP_057637389.1.
- 3-Octaprenyl-4-hydroxybenzoate + H+ -> 2-Octaprenylphenol + CO2 in the cytosol. Octaprenyl-hydroxybenzoate decarboxylase (EC 4.1.1.98), no gene assigned.
- 2-Octaprenylphenol + 0.5 O2 -> 2-Octaprenyl-6-hydroxyphenol in the cytosol. 2-Octaprenylphenol hydroxylase, encoded by WP_057637455.1.
- Farnesyl diphosphate + 8 Isopentenyl diphosphate -> 8 Diphosphate + Undecaprenyl diphosphate in the cytosol. Undecaprenyl diphosphate synthase (EC 2.5.1, 2.5.1.31, 2.5.1.), encoded by WP_057637727.1.
- H+ + 1-hydroxy-2-methyl-2-(E)-butenyl 4-diphosphate + NADH -> H2O + Isopentenyl diphosphate + NAD+ in the cytosol. 1-hydroxy-2-methyl-2-(E)-butenyl 4-diphosphate reductase (ipdp) (EC 1.17.1.2), encoded by WP_057638893.1 or WP_057639006.1.
- 1-deoxy-D-xylulose 5-phosphate + NAD+ + O-Phospho-4-hydroxy-L-threonine -> CO2 + H+ + 2 H2O + NADH + Pyridoxine 5'-phosphate + Phosphate in the cytosol. Pyridoxine 5'-phosphate synthase, encoded by WP_057636427.1 and WP_057637355.1.
- O2 + Pyridoxine 5'-phosphate -> Hydrogen peroxide + Pyridoxal 5'-phosphate in the cytosol. Pyridoxine 5'-phosphate oxidase (EC 1.4.3.5), encoded by WP_057636680.1 or WP_057638781.1.
- D-Alanine + Pyridoxal 5'-phosphate -> Pyridoxamine 5'-phosphate + Pyruvate in the cytosol. D-alanine transaminase, encoded by WP_057638335.1.
- H2O + Pyridoxamine 5'-phosphate -> Phosphate + Pyridoxamine in the cytosol. Hypothetical enyme (EC 3.1.3.74), no gene assigned.
- ATP + Pyridoxamine -> ADP + H+ + Pyridoxamine 5'-phosphate in the cytosol. Pyridoxamine kinase (EC 2.7.1.35), encoded by WP_057638181.1.
- H2O + O2 + Pyridoxamine 5'-phosphate -> Hydrogen peroxide + Ammonium + Pyridoxal 5'-phosphate in the cytosol. Pyridoxamine 5'-phosphate oxidase (EC 1.4.3.5), encoded by WP_057636680.1 or WP_057638781.1.
- L-Alanine + Pyridoxal 5'-phosphate -> Pyridoxamine 5'-phosphate + Pyruvate in the cytosol. Alanine transaminase, encoded by WP_057638335.1.
- ATP + L-Cysteine + 1-deoxy-D-xylulose 5-phosphate + L-Tyrosine -> 4-Methyl-5-(2-phosphoethyl)-thiazole + L-Alanine + AMP + CO2 + H+ + H2O + Diphosphate + 4-Hydroxy-benzyl alcohol in the cytosol. Thiazole phosphate synthesis, encoded by WP_057638360.1 or WP_057638444.1.
- 2-Methyl-4-amino-5-hydroxymethylpyrimidine diphosphate + 4-Methyl-5-(2-phosphoethyl)-thiazole + H+ -> Diphosphate + Thiamin monophosphate in the cytosol. Thiamine-phosphate diphosphorylase (EC 2.5.1.3), encoded by WP_057638829.1.
- ATP + Thiamin monophosphate -> ADP + Thiamine diphosphate in the cytosol. Thiamine-phosphate kinase (EC 2.7.4.16), encoded by WP_057638360.1.
- H2O + Thiamine diphosphate -> H+ + Phosphate + Thiamin monophosphate in the cytosol. Thiamin pyrophosphatase (EC 3.6.1.15), encoded by WP_057636700.1.
- ATP + L-Cysteine + L-Glutamate -> ADP + Gamma-L-Glutamyl-L-cysteine + H+ + Phosphate in the cytosol. Gamma-glutamylcysteine synthetase (EC 6.3.2.2), no gene assigned.
- ATP + Gamma-L-Glutamyl-L-cysteine + Glycine -> ADP + Reduced glutathione + H+ + Phosphate in the cytosol. Glutathione synthetase (EC 6.3.2.3), encoded by WP_057636411.1.
- Formaldehyde + Reduced glutathione <-> Hydroxymethylglutathione in the cytosol. Formaldehyde glutathione ligase (spontaneous) (EC 4.4.1.22), spontaneous (no gene).
- Hydroxymethylglutathione + NAD+ <-> S-Formylglutathione + H+ + NADH in the cytosol. Formaldehyde dehydrogenase (EC 1.1.1, 1.1.1.284), encoded by WP_057637145.1.
- S-Formylglutathione + H2O -> Formate + Reduced glutathione + H+ in the cytosol. S-Formylglutathione hydralase (EC 3.1.2.12), encoded by WP_057637188.1.
- Oxidized glutathione + H+ + NADPH <-> 2 Reduced glutathione + NADP+ in the cytosol. Glutathione oxidoreductase (EC 1.8.1.7), encoded by WP_057637887.1.
- ATP + L-Glutamate + TRNA (Glu) -> AMP + L-Glutamyl-tRNA(Glu) + Diphosphate in the cytosol. Glutamyl-tRNA synthetase (EC 6.1.1.24), encoded by WP_057636674.1 or WP_057637684.1.
- L-Glutamyl-tRNA(Glu) + H+ + NADPH -> L-Glutamate 1-semialdehyde + NADP+ + TRNA (Glu) in the cytosol. Glutamyl-tRNA reductase (EC 1.2.1.70), encoded by WP_057637820.1.
- L-Glutamate 1-semialdehyde <-> 5-Amino-4-oxopentanoate in the cytosol. Glutamate-1-semialdehyde aminotransferase (EC 5.4.3.8), encoded by WP_057636917.1.
- 2 5-Amino-4-oxopentanoate -> H+ + 2 H2O + Porphobilinogen in the cytosol. Porphobilinogen synthase (EC 4.2.1.24), encoded by WP_057638487.1.
- H2O + 4 Porphobilinogen -> Hydroxymethylbilane + 4 Ammonium in the cytosol. Hydroxymethylbilane synthase (EC 4.3.1.8), encoded by WP_057637052.1.
- Hydroxymethylbilane -> H2O + Uroporphyrinogen III in the cytosol. Uroporphyrinogen-III synthase (EC 4.2.1.75), encoded by WP_057638945.1.
- 4 H+ + Uroporphyrinogen III -> 4 CO2 + Coproporphyrinogen III in the cytosol. Uroporphyrinogen decarboxylase (uroporphyrinogen III) (EC 4.1.1.37), encoded by WP_057638775.1.
- Coproporphyrinogen III + 2 H+ + O2 -> 2 CO2 + 2 H2O + Protoporphyrinogen IX in the cytosol. Coproporphyrinogen oxidase (O2 required) (EC 1.3.3.3), encoded by WP_057638432.1.
- 1.5 O2 + Protoporphyrinogen IX -> 3 H2O + Protoporphyrin in the cytosol. Protoporphyrinogen oxidase (aerobic) (EC 1.3.3.4), encoded by WP_057637804.1.
- Fe2+ + Protoporphyrin -> 2 H+ + Protoheme in the cytosol. Ferrochelatase (EC 4.99.1.1), encoded by WP_057638363.1.
- 2 S-Adenosyl-L-methionine + Coproporphyrinogen III -> 2 CO2 + 2 5'-Deoxyadenosine + 2 L-Methionine + Protoporphyrinogen IX in the cytosol. Oxygen Independent coproporphyrinogen-III oxidase (EC 1.3.99.22), encoded by WP_057637592.1 or WP_057639066.1.
- 5'-Deoxyadenosine + H2O -> 5'-deoxyribose + Adenine in the cytosol. 5'-deoxyadenosine nuclosidase, no gene assigned.
- L-Glutamate + 2-Oxo-3-hydroxy-4-phosphobutanoate <-> 2-Oxoglutarate + O-Phospho-4-hydroxy-L-threonine in the cytosol. O-Phospho-4-hydroxy-L-threonine:2-oxoglutarate aminotransferase (EC 2.6.1.52), encoded by WP_057638624.1.
- H2O + O-Phospho-4-hydroxy-L-threonine -> 4-Hydroxy-L-threonine + Phosphate in the cytosol. 4-Hydroxy-L-threonine synthase (EC 4.2.3.1), encoded by WP_057638981.1.
- 4-Hydroxy-L-threonine + ATP -> ADP + H+ + O-Phospho-4-hydroxy-L-threonine in the cytosol. 4-Hydroxy-L-threonine kinase (EC 2.7.1), encoded by WP_057638982.1.
- L-Aspartate + H+ -> Beta-Alanine + CO2 in the cytosol. Aspartate 1-decarboxylase (EC 4.1.1.15), encoded by WP_057638839.1.
- Beta-Alanine + ATP + (R)-Pantoate -> AMP + H+ + (R)-Pantothenate + Diphosphate in the cytosol. Pantothenate synthase (EC 6.3.2.1), encoded by WP_057638838.1.
- ATP + (R)-Pantothenate -> D-4'-Phosphopantothenate + ADP + H+ in the cytosol. Pantothenate kinase (EC 2.7.1.33), encoded by WP_057637407.1.
- D-4'-Phosphopantothenate + CTP + L-Cysteine -> N-((R)-4-Phosphopantothenoyl)-L-cysteine + CMP + H+ + Diphosphate in the cytosol. Phosphopantothenate-cysteine ligase (EC 6.3.2.5), encoded by WP_083489714.1.
- N-((R)-4-Phosphopantothenoyl)-L-cysteine + H+ -> CO2 + Pantetheine 4'-phosphate in the cytosol. Phosphopantothenoylcysteine decarboxylase (EC 4.1.1.36), encoded by WP_083489714.1.
- ATP + H+ + Pantetheine 4'-phosphate -> Dephospho-CoA + Diphosphate in the cytosol. Pantetheine-phosphate adenylyltransferase (EC 2.7.7.3), encoded by WP_057637275.1.
- ATP + Dephospho-CoA -> ADP + CoA + H+ in the cytosol. Dephospho-CoA kinase (EC 2.7.1.24), encoded by WP_057638736.1.
- Dethiobiotin + 2 Sulfur <-> Biotin + Hydrogen sulfide in the cytosol. Biotin synthase (EC 2.8.1.6), no gene assigned.
- D-Ribulose 5-phosphate -> 3,4-dihydroxy-2-butanone 4-phosphate + Formate + H+ in the cytosol. 3,4-Dihydroxy-2-butanone-4-phosphate synthase (EC 4.1.99.12), encoded by WP_057637847.1 or WP_057638328.1.
- 4-(1-D-Ribitylamino)-5-aminouracil + 3,4-dihydroxy-2-butanone 4-phosphate -> 6,7-Dimethyl-8-(1-D-ribityl)lumazine + 2 H2O + Phosphate in the cytosol. Riboflavin synthase (EC 2.5.1.78), encoded by WP_057638327.1.
- 2 6,7-Dimethyl-8-(1-D-ribityl)lumazine -> 4-(1-D-Ribitylamino)-5-aminouracil + Riboflavin in the cytosol. Riboflavin synthase (EC 2.5.1.9), encoded by WP_057638329.1.
- ATP + Riboflavin -> ADP + FMN + H+ in the cytosol. Riboflavin kinase (EC 2.7.1.26), encoded by WP_057638890.1.
- ATP + FMN + H+ -> FAD + Diphosphate in the cytosol. FMN adenylyltransferase (EC 2.7.7.2), encoded by WP_057638890.1.
- FMN + H+ + NADH -> Reduced FMN + NAD+ in the cytosol. FMN reductase (EC 1.5.1.42), encoded by WP_057637206.1 or WP_057637740.1.
- D-Erythrose 4-phosphate + H2O + NAD+ <-> 4-Phospho-D-erythronate + 2 H+ + NADH in the cytosol. Erythrose 4-phosphate dehydrogenase (EC 1.2.1.72), no gene assigned.
- 4-Phospho-D-erythronate + NAD+ <-> H+ + NADH + 2-Oxo-3-hydroxy-4-phosphobutanoate in the cytosol. Erythronate 4-phosphate (4per) dehydrogenase (EC 1.1.1.290), no gene assigned.
- ATP + GDP -> AMP + H+ + Guanosine 3',5'-bis(diphosphate) in the cytosol. GDP diphosphokinase (EC 2.7.6.5), encoded by WP_057639073.1 or WP_083489607.1.
- H2O + Guanosine 3',5'-bis(diphosphate) -> GDP + Diphosphate in the cytosol. Guanosine-3',5'-bis(diphosphate) 3'-diphosphatase (EC 3.1.7.2), encoded by WP_057639073.1.
- Reduced glutathione + H2O -> Cys-Gly + L-Glutamate in the periplasm. Glutathione hydralase (periplasmic) (EC 3.4.19, 3.4.19.13), encoded by WP_057637272.1.
- GTP + H2O -> 2-Amino-4-hydroxy-6-(erythro-1,2,3-trihydroxypropyl)dihydropteridine triphosphate + Formate + H+ in the cytosol. GTP cyclohydrolase I (EC 3.5.4.16), encoded by WP_057637531.1.
- 2-Amino-4-hydroxy-6-(erythro-1,2,3-trihydroxypropyl)dihydropteridine triphosphate + H2O -> Dihydroneopterin monophosphate + H+ + Diphosphate in the cytosol. Dihydroneopterin triphosphate pyrophosphatase (EC 3.6.1.67), encoded by WP_057636400.1 or WP_057638127.1.
- Dihydroneopterin monophosphate + H2O -> Dihydroneopterin + Phosphate in the cytosol. Dihydroneopterin monophosphate dephosphorylase (EC 3.6.1.-), encoded by WP_057636400.1 or WP_057638127.1.
- Dihydroneopterin <-> 6-hydroxymethyl dihydropterin + Glycolaldehyde in the cytosol. Dihydroneopterin aldolase reversible (EC 4.1.2.25), encoded by WP_057637006.1.
- 6-hydroxymethyl dihydropterin + ATP -> 6-hydroxymethyl-dihydropterin pyrophosphate + AMP + H+ in the cytosol. 6-hydroxymethyl-dihydropterin pyrophosphokinase (EC 2.7.6.3), encoded by WP_083489878.1.
- GTP + 3 H2O -> 2,5-Diamino-6-(ribosylamino)-4-(3H)-pyrimidinone 5'-phosphate + Formate + 2 H+ + Diphosphate in the cytosol. GTP cyclohydrolase II (25drapp) (EC 3.5.4.25), encoded by WP_057637847.1.
- 2,5-Diamino-6-(ribosylamino)-4-(3H)-pyrimidinone 5'-phosphate + H+ + H2O -> 5-Amino-6-(5'-phosphoribosylamino)uracil + Ammonium in the cytosol. Diaminohydroxyphosphoribosylaminopryrimidine deaminase (25drapp) (EC 3.5.4.26), encoded by WP_057638332.1.
- 5-Amino-6-(5'-phosphoribosylamino)uracil + H+ + NADPH -> 5-Amino-6-(5'-phosphoribitylamino)uracil + NADP+ in the cytosol. 5-amino-6-(5-phosphoribosylamino)uracil reductase (EC 1.1.1.193), encoded by WP_057638332.1.
- 5-Amino-6-(5'-phosphoribitylamino)uracil + H2O -> 4-(1-D-Ribitylamino)-5-aminouracil + Phosphate in the cytosol. Pyrimidine phosphatase (EC 3.1.3.-), encoded by WP_057637026.1.
- ATP + GTP -> AMP + Guanosine 3'-diphosphate 5'-triphosphate + H+ in the cytosol. GTP diphosphokinase (EC 2.7.6.5), encoded by WP_083489607.1.
- Guanosine 3'-diphosphate 5'-triphosphate + H2O -> GTP + Diphosphate in the cytosol. Guanosine 3'-diphosphate 5'-triphosphate 3'-diphosphatase (EC 3.1.7.2), encoded by WP_057639073.1.
- Guanosine 3'-diphosphate 5'-triphosphate + H2O -> H+ + Phosphate + Guanosine 3',5'-bis(diphosphate) in the cytosol. Guanosine-5'-triphosphate,3'-diphosphate diphosphatase (EC 3.6.1.40), encoded by WP_057638852.1.
- 4-Amino-5-hydroxymethyl-2-methylpyrimidine + ATP -> 4-Amino-2-methyl-5-phosphomethylpyrimidine + ADP + H+ in the cytosol. Hydroxymethylpyrimidine kinase (ATP) (EC 2.7.1.49), encoded by WP_057638181.1 or WP_057638829.1.
- 4-Amino-2-methyl-5-phosphomethylpyrimidine + ATP -> 2-Methyl-4-amino-5-hydroxymethylpyrimidine diphosphate + ADP in the cytosol. Phosphomethylpyrimidine kinase (EC 2.7.4.7), encoded by WP_057638829.1.
- 2-Methyl-4-amino-5-hydroxymethylpyrimidine diphosphate + H2O -> 4-Amino-2-methyl-5-phosphomethylpyrimidine + H+ + Phosphate in the cytosol. 2-Methyl-4-amino-5-hydroxymethylpyrimidine diphosphatase, encoded by WP_057636700.1.
- H+ + Octanoyl-ACP (n-C8:0ACP) -> Acyl carrier protein + Octanoate (protein bound) in the cytosol. Lipoyl(octanoyl) transferase, encoded by WP_057638697.1.
- [4Fe-4S] iron-sulfur cluster + 2 S-Adenosyl-L-methionine + H+ + NAD+ + Octanoate (protein bound) -> [2Fe-2S] iron-sulfur cluster + 2 5'-Deoxyadenosine + 2 Fe2+ + Lipoate (protein bound) + 2 L-Methionine + NADH in the cytosol. Lipoate synthase, encoded by WP_057638696.1.
- [2Fe-2S] iron-sulfur cluster + S-Adenosyl-L-methionine + Dethiobiotin -> [2Fe-1S] desulfurated iron-sulfur cluster + Biotin + 5'-Deoxyadenosine + H+ + L-Methionine in the cytosol. Biotin synthase, no gene assigned.
- [2Fe-1S] desulfurated iron-sulfur cluster + ATP + H2O + SufBCD scaffold complex + SufSE with bound sulfur -> ADP + 5 H+ + Phosphate + SufBCD with bound [2Fe-2S] cluster + SufSE sulfur acceptor complex in the cytosol. SUF [2Fe-2S] regeneration, encoded by WP_057636802.1 and WP_057637648.1 and WP_057637649.1 and WP_057637650.1 and WP_057637651.1.
- ATP + FADH2 + 2 Fe2+ + H2O + SufBCD with bound [2Fe-2S] cluster + 2 SufSE with bound sulfur -> ADP + FAD + 7 H+ + Phosphate + SufBCD with two bound [2Fe-2S] clusters + 2 SufSE sulfur acceptor complex in the cytosol. SUF [2Fe-2S] Synthesis II, no gene assigned.
- FADH2 + 2 H+ + SufBCD with two bound [2Fe-2S] clusters -> FAD + SufBCD with bound [4Fe-4S] cluster in the cytosol. SUF [4Fe-4S] Reduction, encoded by WP_057637649.1 and WP_057637650.1 and WP_057637651.1.
- 4 H+ + SufBCD with bound [4Fe-4S] cluster -> [4Fe-4S] iron-sulfur cluster + SufBCD scaffold complex in the cytosol. SUF [4Fe-4S] Transfer, encoded by WP_057637649.1 and WP_057637650.1 and WP_057637651.1 and WP_057638611.1.
- L-Cysteine + SufSE sulfur acceptor complex -> L-Alanine + SufSE with bound sulfur in the cytosol. SUF Cysteine desulfuration, encoded by WP_057636802.1 and WP_057637648.1.
- 4 H+ + SufBCD with bound [2Fe-2S] cluster -> [2Fe-2S] iron-sulfur cluster + SufBCD scaffold complex in the cytosol. SUF [2Fe-2S] Transfer, encoded by WP_057637649.1 and WP_057637650.1 and WP_057637651.1 and WP_057638611.1.
- 3-Methyl-2-oxobutanoate + H2O + 5,10-Methylenetetrahydrofolate -> 2-Dehydropantoate + 5,6,7,8-Tetrahydrofolate in the cytosol. 3-methyl-2-oxobutanoate hydroxymethyltransferase (EC 2.1.2.11), encoded by WP_057638837.1.
- 2-Dehydropantoate + H+ + NADPH -> NADP+ + (R)-Pantoate in the cytosol. 2-dehydropantoate 2-reductase (EC 1.1.1.169), encoded by WP_057636924.1 or WP_057638493.1.
- H2O + NAD+ -> AMP + 2 H+ + NMN in the cytosol. NAD diphosphatase (EC 3.6.1.9), encoded by WP_057638136.1 or WP_057638616.1.
- ATP + H+ + NMN -> NAD+ + Diphosphate in the cytosol. Nicotinamide-nucleotide adenylyltransferase (EC 2.7.7.18), encoded by WP_057637912.1 or WP_057638633.1.
- ATP + NAD+ -> ADP + H+ + NADP+ in the cytosol. NAD kinase (EC 2.7.1.23), encoded by WP_057638592.1.
- H2O + NAD+ -> ADPribose + H+ + Nicotinamide in the cytosol. NAD nucleosidase (EC 3.5.1.-), no gene assigned.
- H2O + Nicotinamide -> Nicotinate + Ammonium in the cytosol. Nicotinamidase (EC 3.5.1.19), encoded by WP_057637418.1 or WP_083489801.1.
- ATP + H2O + Nicotinate + 5-Phospho-alpha-D-ribose 1-diphosphate -> ADP + Nicotinate D-ribonucleotide + Phosphate + Diphosphate in the cytosol. Nicotinic acid mononucleotide pyrophosphorylase (EC 6.3.4.21), encoded by WP_057638341.1.
- ATP + Deamino-NAD+ + Ammonium -> AMP + H+ + NAD+ + Diphosphate in the cytosol. NAD synthase (nh3) (EC 6.3.1.5), encoded by WP_057636358.1.
- H2O + NMN -> Phosphate + N Ribosylnicotinamide C11H15N2O5 in the extracellular space. Nmn hydrolysis (EC 3.1.3.5), encoded by WP_057636357.1.
- O-Succinylbenzoyl-CoA -> CoA + 1,4-Dihydroxy-2-naphthoate in the cytosol. Naphthoate synthase (EC 4.1.3.36), encoded by WP_057637972.1.
- ATP + H+ + Octanoate (n-C8:0) -> AMP + Octanoate (protein bound) + Diphosphate in the cytosol. Octanoate non-lipoylated apo domain ligase, encoded by WP_057639109.1.
- ATP + Pyridoxal -> ADP + H+ + Pyridoxal 5'-phosphate in the cytosol. Pyridoxal kinase (EC 2.7.1.35), encoded by WP_057638181.1.
- ATP + Pyridoxine -> ADP + H+ + Pyridoxine 5'-phosphate in the cytosol. Pyridoxine kinase (EC 2.7.1.35), encoded by WP_057638181.1.
- ATP + N Ribosylnicotinamide C11H15N2O5 -> ADP + H+ + NMN in the cytosol. Ribosylnicotinamide kinase (EC 2.7.1.22), encoded by WP_057638056.1.

Subsystem: Cofactor and Prosthetic Group Biosynthesis